# Valine, leucine and isoleucine biosynthesis - Shewanella youngdeokensis
KEGG pathway syou00290
Organism: Shewanella youngdeokensis (Prokaryotes > Bacteria > other Gammaproteobacteria > Shewanella)
Projected from a reference pathway through KEGG orthologs, so not all of it need apply to this organism.
Only part of this genome's gene assignments is listed here.
Class: Metabolism > Amino acid metabolism

Valine/isoleucine biosynthesis, pyruvate => valine / 2-oxobutanoate => isoleucine (module M00019, complete in this genome):
1) Pyruvate => (S)-2-Acetolactate. (S)-2-Acetolactate + CO2 <=> 2 Pyruvate (R00226, EC 2.2.1.6). Catalysed by acetolactate synthase I/II/III large subunit: ilvG (RGE70_16545); acetolactate synthase I/III small subunit: ilvN (RGE70_10660); acetolactate synthase II small subunit: ilvM (RGE70_16540).
2) (S)-2-Acetolactate <=> 3-Hydroxy-3-methyl-2-oxobutanoic acid (R05071, EC 1.1.1.86). Catalysed by ketol-acid reductoisomerase: ilvC (RGE70_16550).
3) 3-Hydroxy-3-methyl-2-oxobutanoic acid <=> (R)-2,3-Dihydroxy-3-methylbutanoate. (R)-2,3-Dihydroxy-3-methylbutanoate + NADP+ <=> 3-Hydroxy-3-methyl-2-oxobutanoic acid + NADPH + H+ (R04440, EC 1.1.1.86). Catalysed by ketol-acid reductoisomerase: ilvC.
* Alternative to steps 2-3: (S)-2-Acetolactate => (R)-2,3-Dihydroxy-3-methylbutanoate. (R)-2,3-Dihydroxy-3-methylbutanoate + NADP+ <=> (S)-2-Acetolactate + NADPH + H+ (R04439, EC 1.1.1.86). Catalysed by ketol-acid reductoisomerase: ilvC.
4) (R)-2,3-Dihydroxy-3-methylbutanoate => 3-Methyl-2-oxobutanoic acid. (R)-2,3-Dihydroxy-3-methylbutanoate <=> 3-Methyl-2-oxobutanoic acid + H2O (R04441, EC 4.2.1.9). Catalysed by dihydroxy-acid dehydratase: ilvD (RGE70_16530).
5) 3-Methyl-2-oxobutanoic acid => L-Valine. L-Valine + 2-Oxoglutarate <=> 3-Methyl-2-oxobutanoic acid + L-Glutamate (R01214, EC 2.6.1.42). Catalysed by branched-chain amino acid aminotransferase: RGE70_16535.
6) New starting compound: 2-Oxobutanoate => (S)-2-Aceto-2-hydroxybutanoate. Pyruvate + 2-Oxobutanoate <=> (S)-2-Aceto-2-hydroxybutanoate + CO2 (R08648, EC 2.2.1.6). Catalysed by acetolactate synthase I/II/III large subunit: ilvG; acetolactate synthase I/III small subunit: ilvN; acetolactate synthase II small subunit: ilvM.
7) (S)-2-Aceto-2-hydroxybutanoate <=> (R)-3-Hydroxy-3-methyl-2-oxopentanoate (R05069, EC 1.1.1.86). Catalysed by ketol-acid reductoisomerase: ilvC.
8) (R)-3-Hydroxy-3-methyl-2-oxopentanoate <=> (R)-2,3-Dihydroxy-3-methylpentanoate. (R)-2,3-Dihydroxy-3-methylpentanoate + NADP+ <=> (R)-3-Hydroxy-3-methyl-2-oxopentanoate + NADPH + H+ (R05068, EC 1.1.1.86). Catalysed by ketol-acid reductoisomerase: ilvC.
9) (R)-2,3-Dihydroxy-3-methylpentanoate => (S)-3-Methyl-2-oxopentanoic acid. (R)-2,3-Dihydroxy-3-methylpentanoate <=> (S)-3-Methyl-2-oxopentanoic acid + H2O (R05070, EC 4.2.1.9). Catalysed by dihydroxy-acid dehydratase: ilvD.
10) (S)-3-Methyl-2-oxopentanoic acid => L-Isoleucine. L-Isoleucine + 2-Oxoglutarate <=> (S)-3-Methyl-2-oxopentanoic acid + L-Glutamate (R02199, EC 2.6.1.42). Catalysed by branched-chain amino acid aminotransferase: RGE70_16535.

Leucine biosynthesis, 2-oxoisovalerate => 2-oxoisocaproate (module M00432, complete in this genome):
1) 3-Methyl-2-oxobutanoic acid + Acetyl-CoA => alpha-Isopropylmalate. alpha-Isopropylmalate + CoA <=> Acetyl-CoA + 3-Methyl-2-oxobutanoic acid + H2O (R01213, EC 2.3.3.13). Catalysed by 2-isopropylmalate synthase: leuA (RGE70_17100).
2) alpha-Isopropylmalate <=> (2R,3S)-3-Isopropylmalate. alpha-Isopropylmalate <=> 2-Isopropylmaleate + H2O (R03968, EC 4.2.1.33). Catalysed by 3-isopropylmalate/(R)-2-methylmalate dehydratase large subunit: leuC (RGE70_17090); 3-isopropylmalate/(R)-2-methylmalate dehydratase small subunit: leuD (RGE70_17085). Then: (2R,3S)-3-Isopropylmalate <=> 2-Isopropylmaleate + H2O (R04001, EC 4.2.1.33). Catalysed by 3-isopropylmalate/(R)-2-methylmalate dehydratase large subunit: leuC; 3-isopropylmalate/(R)-2-methylmalate dehydratase small subunit: leuD.
3) (2R,3S)-3-Isopropylmalate => 4-Methyl-2-oxopentanoate. (2R,3S)-3-Isopropylmalate + NAD+ <=> (2S)-2-Isopropyl-3-oxosuccinate + NADH + H+ (R04426, EC 1.1.1.85). Catalysed by 3-isopropylmalate dehydrogenase: leuB (RGE70_17095). Then: 4-Methyl-2-oxopentanoate + CO2 <=> (2S)-2-Isopropyl-3-oxosuccinate (R01652). Non-enzymatic.

Isoleucine biosynthesis, pyruvate => 2-oxobutanoate (module M00535, partly present):
1) Pyruvate => (R)-2-Methylmalate. Reaction R07399.
2) (R)-2-Methylmalate => 2-Methylmaleate. (R)-2-Methylmalate <=> 2-Methylmaleate + H2O (R03896, EC 4.2.1.35). Catalysed by 3-isopropylmalate/(R)-2-methylmalate dehydratase large subunit: leuC; 3-isopropylmalate/(R)-2-methylmalate dehydratase small subunit: leuD.
3) 2-Methylmaleate => D-erythro-3-Methylmalate. 2-Methylmaleate + H2O <=> D-erythro-3-Methylmalate (R03898, EC 4.2.1.35). Catalysed by 3-isopropylmalate/(R)-2-methylmalate dehydratase large subunit: leuC; 3-isopropylmalate/(R)-2-methylmalate dehydratase small subunit: leuD.
4) D-erythro-3-Methylmalate => 2-Oxobutanoate. 2-Oxobutanoate + CO2 + NADH + H+ <=> D-erythro-3-Methylmalate + NAD+ (R00994, EC 1.1.1.85). Catalysed by 3-isopropylmalate dehydrogenase: leuB.

Further reactions:
* L-Threonine => 2-Oxobutanoate. L-Threonine <=> 2-Oxobutanoate + Ammonia (R00996, EC 4.3.1.19). Catalysed by threonine dehydratase: ilvA (RGE70_16525).
* L-Leucine <=> 4-Methyl-2-oxopentanoate. L-Leucine + 2-Oxoglutarate <=> 4-Methyl-2-oxopentanoate + L-Glutamate (R01090, EC 2.6.1.42). Catalysed by branched-chain amino acid aminotransferase: RGE70_16535.

Modules complete in this genome:
* Valine/isoleucine biosynthesis, pyruvate => valine / 2-oxobutanoate => isoleucine (M00019)
* Isoleucine biosynthesis, threonine => 2-oxobutanoate => isoleucine (M00570)
* Leucine biosynthesis, 2-oxoisovalerate => 2-oxoisocaproate (M00432)
